# ABC transporters - Caballeronia sp. SBC2
KEGG pathway caba02010
Organism: Caballeronia sp. SBC2 (Prokaryotes > Bacteria > Betaproteobacteria > Caballeronia)
The steps and any description are KEGG's general ones. This genome's genes are matched to them by orthology.
Class: Environmental Information Processing > Membrane transport

[Interactions and regulation (reference wiring, genes placed by orthology)]
- Sulfate/Thiosulfate is linked to the complex of cysA_1 + cysW + cysT + sbp_1 (relation type not given).
- Orthophosphate is linked to the complex of pstB_1/pstB_2/pstB_3 + pstA_1/pstA_2 + pstC_1/pstC_2 + pstS_1 group (pstS_1, pstS1, pstS_2, pstS_3, pstS_4, pstS_5) (relation type not given).
- Nitrate/Nitrite/Cyanate is linked to the complex of cmpD + SBC2_52530 [nrtB] + SBC2_52540 [nrtA] (relation type not given).
- L-Lysine/L-Arginine/L-Ornithine is linked to the complex of argT_1 group (argT_1, argT_3, argT_4, argT_5, argT_6, argT_7, argT_8) + hisQ_1/hisQ_2 + hisM_1/hisM_2 + hisP_1/hisP_2/hisP_3 (relation type not given).
- Orthophosphoric monoester is linked to the complex of btuD_5/btuD_18 + phnE_1/phnE_2 + phnD2/SBC2_19290 [phnD] (relation type not given).
- L-Histidine is linked to the complex of hisP_1/hisP_2/hisP_3 + hisQ_1/hisQ_2 + hisM_1/hisM_2 + argT_2 (relation type not given).
- Lipopolysaccharide is linked to the complex of tagH + SBC2_29020 [wzm] (relation type not given).
- Taurine is linked to the complex of tauB + ssuC_1 + tauA (relation type not given).
- Alkanesulfonate is linked to the complex of nrtD_1/ssuB_1/ssuB_2 + ssuC_2 group (ssuC_2, ssuC_5, ssuC_6, ssuC_7) + ssuA_1 group (ssuA_1, ssuA_2, ssuA_3, ssuA_4, ssuA_5, ssuA_6, SBC2_17530 [ssuA], SBC2_66910 [ssuA]) (relation type not given).
- L-Glutamate/L-Aspartate is linked to the complex of glnQ_1/glnQ_6/glnQ_13 + gltJ_1/gltJ_2 + gltK_1/gltK_3 + gltI_1/gltI_3 (relation type not given).
- Octopine/Nopaline is linked to the complex of occP + occQ + occM + occT (relation type not given).
- Lipo-oligosaccharide is linked to the complex of lnrL + yadH_1 (relation type not given).
- Spermidine/Putrescine is linked to the complex of potA_2 + potB_1 + SBC2_19070 [potC] + potD (relation type not given).
- Fe3+ is linked to the complex of fbpC2 + SBC2_68970 [afuB] + fbpA (relation type not given).
- Molybdate is linked to the complex of cysA_4/btuD_23 + btuD_23/modB + ais/modA/SBC2_59210 [modA] (relation type not given).
- L-Cystine is linked to the complex of artM + yecS_2/yecS_6 + fliY_2/fliY_4 (relation type not given).
- Lipoprotein is linked to the complex of lolD + lolE (relation type not given).
- Putrescine is linked to the complex of ydcV_1 + potA_1 + potF + potH (relation type not given).
- 2-Aminoethylphosphonate is linked to the complex of phnV + phnT_3 + phnS + phnU_2 (relation type not given).
- Lipopolysaccharide is linked to the complex of lptB_1 + lptG + lptF (relation type not given).
- Heme is linked to the complex of ccmA + ccmB + ccmC (relation type not given).
- Maltose/Maltodextrin is linked to malK_1 group (malK_1, malK_2, malK_3, msmX, btuD_6) (relation type not given).
- Betaine/Choline/L-Proline is linked to the complex of gbuA_1/opuAA_1/proV + opuAB_1/ousW/opuAB_2 + ousX_2/SBC2_55350 [proX] (relation type not given).
- Galactose oligosaccharide/Cyclomaltodextrin/Maltodextrin is linked to malK_1 group (relation type not given).
- L-Valine/L-Leucine/L-Isoleucine is linked to the complex of livF_1 group (livF_1, livF_2, livF_3, livF_4, livF_6, livF_7, livF_8, livF_9, livF_11) + lptB_2 group (lptB_2, lptB_3, btuD_7, lptB_4, btuD_11, opuBA, lptB_6, lptB_7, lptB_8) + SBC2_25060 [livM]/SBC2_35750 [livM] + livH_1 group (livH_1, livH_2, livH_3, livH_4, livH_5, livH_7, livH_8, livH_9, SBC2_35720 [livH], SBC2_37420 [livH]) + livK_1 group (livK_1, braC_4, braC_6, SBC2_07930 [livK], SBC2_24460 [livK], SBC2_35730 [livK], SBC2_59590 [livK]) (relation type not given).
- Melibiose/Raffinose/Isomaltotriose is linked to msmX/btuD_6 (relation type not given).
- Mannitol/D-Sorbitol is linked to the complex of malK_1 group + sugB + ycjO + SBC2_06790 [smoE] (relation type not given).
- D-Methionine is linked to the complex of metN + metI + metQ_1/metQ_2/metQ_3 (relation type not given).
- Urea is linked to the complex of livF_5/livF_10/livF_12 + lptB_5/cysA_2/livF_13 + livH_6/livH_10/SBC2_39340 [urtB] + amiC_1/amiC_3/amiC_5 (relation type not given).
- Sucrose/Maltose/alpha,alpha-Trehalose is linked to msmX/btuD_6 (relation type not given).
- Oligopeptide is linked to the complex of oppF_2 + oppD_4 + oppC + oppB + oppA_1/oppA_2 (relation type not given).
- Dipeptide/Heme/5-Aminolevulinate is linked to the complex of gsiA_5/btuD_10 + dppD/gsiA_5 + dppC/gsiD_4 + dppB_2/dppB_4 + dppA_1 group (dppA_1, dppA_2, dppA_6, gsiB_4) (relation type not given).
- alpha,alpha-Trehalose/Maltose is linked to malK_1/malK_2/malK_3 (relation type not given).
- Glutathione is linked to the complex of gsiA_2 + gsiD_2 + gsiC_3 + gsiB_2 (relation type not given).
- Cellobiose is linked to msmX/btuD_6 (relation type not given).
- alpha-1,5-L-Arabinobiose/alpha-1,5-L-Arabinotriose/alpha-1,5-L-Arabinotetraose is linked to msmX/btuD_6 (relation type not given).
- Chitobiose is linked to msmX/btuD_6 (relation type not given).
- Phospholipid is linked to the complex of mkl/mlaF + mlaE/SBC2_02450 [mlaE] + mlaC_1/mlaC_2 + mlaD/SBC2_02470 [mlaD] + SBC2_32110 [mlaB] (relation type not given).
- Fe(III)hydroxamate is linked to the complex of fhuD + fhuB + fhuC (relation type not given).
- D-Glucose/D-Mannose is linked to the complex of msmX/btuD_6 + araQ_1/araQ_2 + melD_1/melD_2 + SBC2_19580 [gtsA] (relation type not given).
- Adenosine/Inosine/Uridine is linked to the complex of SBC2_15320 [bmpA] + SBC2_15310 [nupC] + mglA_1 + SBC2_15300 [nupB] (relation type not given).
- L-Arabinose is linked to the complex of araG_2/araG_3 + araH_1/araH_3 + araF_1/araF_2 (relation type not given).
- D-Xylose is linked to the complex of frcA_5/xylG + xylH_2/xylH_3 + xylF/SBC2_62530 [xylF] (relation type not given).
- AI-2/D-Ribose/D-Xylose is linked to the complex of rbsA_1 group (rbsA_1, frcA_1, araG_1, mglA_2, rbsA_2, mglA_3, rbsA_3, rbsA_5, rbsA_6, rbsA_7, rbsA_8) + rbsC_1 group (rbsC_1, rbsC_2, rbsC_3, rbsC_5, rbsC_9, rbsC_11, rbsC_12, rbsC_13, rbsC_14, rbsC_15, SBC2_54210 [rbsC]) + rbsB_1 group (rbsB_1, alsB_1, purR_1, alsB_2, alsB_3, alsB_4, ytfQ_2, thpA_1, thpA_2, rbsB_2, SBC2_38840 [rbsB], SBC2_54230 [rbsB], SBC2_68850 [rbsB]) (relation type not given).
- D-Galactofuranose is linked to the complex of purR_2/ytfQ_1/purR_3 + fruK_1/fruK_3 + rbsC_4 group (rbsC_4, araH_2, yjfF, ytfT) (relation type not given).
- D-Rhamnose is linked to the complex of rbsA_4 + lsrD + lsrC + lsrB_2 (relation type not given).
- sn-Glycerol 3-phosphate is linked to the complex of ugpC_1 + lacG + ugpA + ugpB (relation type not given).

[Genes]
- lptB_2 (SBC2_07700): branched-chain amino acid transport system ATP-binding protein [K01995]
- lptB_3 (SBC2_09000): branched-chain amino acid transport system ATP-binding protein [K01995]
- btuD_7 (SBC2_22720): branched-chain amino acid transport system ATP-binding protein [K01995]
- lptB_4 (SBC2_25050): branched-chain amino acid transport system ATP-binding protein [K01995]
- btuD_11 (SBC2_35710): branched-chain amino acid transport system ATP-binding protein [K01995]
- opuBA (SBC2_35790): branched-chain amino acid transport system ATP-binding protein [K01995]
- lptB_6 (SBC2_37410): branched-chain amino acid transport system ATP-binding protein [K01995]
- lptB_7 (SBC2_37810): branched-chain amino acid transport system ATP-binding protein [K01995]
- lptB_8 (SBC2_60160): branched-chain amino acid transport system ATP-binding protein [K01995]
- livF_1 (SBC2_07710): branched-chain amino acid transport system ATP-binding protein [K01996]
- livF_2 (SBC2_09010): branched-chain amino acid transport system ATP-binding protein [K01996]
- livF_3 (SBC2_22730): branched-chain amino acid transport system ATP-binding protein [K01996]
- livF_4 (SBC2_25040): branched-chain amino acid transport system ATP-binding protein [K01996]
- livF_6 (SBC2_35700): branched-chain amino acid transport system ATP-binding protein [K01996]
- livF_7 (SBC2_35780): branched-chain amino acid transport system ATP-binding protein [K01996]
- livF_8 (SBC2_37400): branched-chain amino acid transport system ATP-binding protein [K01996]
- livF_9 (SBC2_37770): branched-chain amino acid transport system ATP-binding protein [K01996]
- livF_11 (SBC2_60170): branched-chain amino acid transport system ATP-binding protein [K01996]
- livH_1 (SBC2_07680): branched-chain amino acid transport system permease protein [K01997]
- livH_2 (SBC2_08980): branched-chain amino acid transport system permease protein [K01997]
- livH_3 (SBC2_17690): branched-chain amino acid transport system permease protein [K01997]
- livH_4 (SBC2_22710): branched-chain amino acid transport system permease protein [K01997]
- livH_5 (SBC2_25070): branched-chain amino acid transport system permease protein [K01997]
- SBC2_35720: branched-chain amino acid transport system permease protein [K01997]
- livH_7 (SBC2_35760): branched-chain amino acid transport system permease protein [K01997]
- SBC2_37420: branched-chain amino acid transport system permease protein [K01997]
- livH_8 (SBC2_37800): branched-chain amino acid transport system permease protein [K01997]
- livH_9 (SBC2_60180): branched-chain amino acid transport system permease protein [K01997]
- SBC2_25060: Branched-chain amino acid transport system / permease component [K01998]
- SBC2_35750: Branched-chain amino acid transport system / permease component [K01998]
- SBC2_07930: Periplasmic binding protein [K01999]
- livK_1 (SBC2_22700): Leucine-specific-binding protein [K01999]
- SBC2_24460: Periplasmic binding protein [K01999]
- SBC2_35730: Periplasmic binding protein [K01999]
- braC_4 (SBC2_37390): Leucine-, isoleucine-, valine-, threonine-, and alanine-binding protein [K01999]
- SBC2_59590: Periplasmic binding protein [K01999]
- braC_6 (SBC2_79540): Leucine-, isoleucine-, valine-, threonine-, and alanine-binding protein [K01999]
- gbuA_1 (SBC2_42740): Glycine betaine/carnitine transport ATP-binding protein GbuA [K02000; EC 7.6.2.9]
- opuAA_1 (SBC2_50020): Glycine betaine transport ATP-binding protein OpuAA [K02000; EC 7.6.2.9]
- proV (SBC2_55030): Glycine betaine/proline betaine transport system ATP-binding protein ProV [K02000; EC 7.6.2.9]
- opuAB_1 (SBC2_42730): glycine betaine/proline transport system permease protein [K02001]
- ousW (SBC2_50030): glycine betaine/proline transport system permease protein [K02001]
- opuAB_2 (SBC2_55040): glycine betaine/proline transport system permease protein [K02001]
- ousX_2 (SBC2_50040): Glycine betaine-binding periplasmic protein OusX [K02002]
- SBC2_55350: Substrate binding domain of ABC-type glycine betaine transport system [K02002]
- fbpC2 (SBC2_68960): Fe(3+) ions import ATP-binding protein FbpC 2 [K02010; EC 7.2.2.7]
- SBC2_68970: iron(III) transport system permease protein [K02011]
- fbpA (SBC2_68980): iron(III) transport system substrate-binding protein [K02012]
- cysA_4 (SBC2_56680): Sulfate/thiosulfate import ATP-binding protein CysA [K02017; EC 7.3.2.5]
- btuD_23 (SBC2_59200): Vitamin B12 import ATP-binding protein BtuD [K02017, K02018; EC 7.3.2.5]
- modB (SBC2_56690): molybdate transport system permease protein [K02018]
- ais (SBC2_41310): molybdate transport system substrate-binding protein [K02020]
- modA (SBC2_56700): molybdate transport system substrate-binding protein [K02020]
- SBC2_59210: molybdate transport system substrate-binding protein [K02020]
- pstB_1 (SBC2_25370): Phosphate import ATP-binding protein PstB [K02036; EC 7.3.2.1]
- pstB_2 (SBC2_73650): Phosphate import ATP-binding protein PstB [K02036; EC 7.3.2.1]
- pstB_3 (SBC2_73660): Phosphate import ATP-binding protein PstB [K02036; EC 7.3.2.1]
- pstC_1 (SBC2_25390): phosphate transport system permease protein [K02037]
- pstC_2 (SBC2_73680): phosphate transport system permease protein [K02037]
- pstA_1 (SBC2_25380): phosphate transport system permease protein [K02038]
- pstA_2 (SBC2_73670): phosphate transport system permease protein [K02038]
- pstS_1 (SBC2_25400): phosphate transport system substrate-binding protein [K02040]
- pstS1 (SBC2_47240): phosphate transport system substrate-binding protein [K02040]
- pstS_2 (SBC2_61420): phosphate transport system substrate-binding protein [K02040]
- pstS_3 (SBC2_73690): phosphate transport system substrate-binding protein [K02040]
- pstS_4 (SBC2_73740): phosphate transport system substrate-binding protein [K02040]
- pstS_5 (SBC2_74010): phosphate transport system substrate-binding protein [K02040]
- btuD_5 (SBC2_19300): Vitamin B12 import ATP-binding protein BtuD [K02041; EC 7.3.2.2]
- btuD_18 (SBC2_46270): Vitamin B12 import ATP-binding protein BtuD [K02041; EC 7.3.2.2]
- phnE_1 (SBC2_19280): phosphonate transport system permease protein [K02042]
- phnE_2 (SBC2_46280): phosphonate transport system permease protein [K02042]
- SBC2_19290: phosphonate transport system substrate-binding protein [K02044]
- phnD2 (SBC2_46260): phosphonate transport system substrate-binding protein [K02044]
- cysA_1 (SBC2_16210): Sulfate/thiosulfate import ATP-binding protein CysA [K02045; EC 7.3.2.3]
- cysT (SBC2_16190): sulfate/thiosulfate transport system permease protein [K02046]
- cysW (SBC2_16200): sulfate/thiosulfate transport system permease protein [K02047]
- sbp_1 (SBC2_01710): sulfate/thiosulfate transport system substrate-binding protein [K02048]
- mkl (SBC2_02460): phospholipid/cholesterol/gamma-HCH transport system ATP-binding protein [K02065]
- mlaF (SBC2_32160): phospholipid/cholesterol/gamma-HCH transport system ATP-binding protein [K02065]
- SBC2_02450: phospholipid/cholesterol/gamma-HCH transport system permease protein [K02066]
- mlaE (SBC2_32150): phospholipid/cholesterol/gamma-HCH transport system permease protein [K02066]
- SBC2_02470: phospholipid/cholesterol/gamma-HCH transport system substrate-binding protein [K02067]
- mlaD (SBC2_32140): phospholipid/cholesterol/gamma-HCH transport system substrate-binding protein [K02067]
- metN (SBC2_66940): D-methionine transport system ATP-binding protein [K02071]
- metI (SBC2_66930): D-methionine transport system permease protein [K02072]
- metQ_1 (SBC2_66920): D-methionine transport system substrate-binding protein [K02073]
- metQ_2 (SBC2_67050): D-methionine transport system substrate-binding protein [K02073]
- metQ_3 (SBC2_67070): D-methionine transport system substrate-binding protein [K02073]
- ccmA (SBC2_23480): Cytochrome c biogenesis ATP-binding export protein CcmA [K02193; EC 7.6.2.5]
- ccmB (SBC2_23470): heme exporter protein B [K02194]
- ccmC (SBC2_23460): heme exporter protein C [K02195]
- fliY_2 (SBC2_21330): L-cystine transport system substrate-binding protein [K02424]
- fliY_4 (SBC2_44320): L-cystine transport system substrate-binding protein [K02424]
- yddA (SBC2_32210): vitamin B12/bleomycin/antimicrobial peptide transport system ATP-binding/permease protein [K02471]
- ugpB (SBC2_32340): sn-glycerol 3-phosphate transport system substrate-binding protein [K05813]
- ugpA (SBC2_32330): sn-glycerol 3-phosphate transport system permease protein [K05814]
- lacG (SBC2_32320): sn-glycerol 3-phosphate transport system permease protein [K05815]
- ugpC_1 (SBC2_32300): sn-glycerol-3-phosphate import ATP-binding protein UgpC [K05816; EC 7.6.2.10]
- yojI (SBC2_45390): putative pyoverdin transport system ATP-binding/permease protein [K06160]
- lptB_1 (SBC2_03370): Lipopolysaccharide export system ATP-binding protein LptB [K06861; EC 7.5.2.5]
- lptF (SBC2_08050): lipopolysaccharide export system permease protein [K07091]
- SBC2_32110: phospholipid transport system transporter-binding protein [K07122]
- mlaC_1 (SBC2_32120): phospholipid transport system substrate-binding protein [K07323]
- mlaC_2 (SBC2_70330): phospholipid transport system substrate-binding protein [K07323]
- SBC2_15320: basic membrane protein A and related proteins [K07335]
- SBC2_29020: homopolymeric O-antigen transport system permease protein [K09690]
- tagH (SBC2_29010): Teichoic acids export ATP-binding protein TagH [K09691; EC 7.5.2.14]
- yadH_1 (SBC2_16120): lipooligosaccharide transport system permease protein [K09694]
- lnrL (SBC2_16130): lipooligosaccharide transport system ATP-binding protein [K09695]
- lolE (SBC2_13410): lipoprotein-releasing system permease protein [K09808]
- lolD (SBC2_13420): lipoprotein-releasing system ATP-binding protein [K09810; EC 7.6.2.-]
- gltI_1 (SBC2_04030): glutamate/aspartate transport system substrate-binding protein [K10001]
- gltI_3 (SBC2_34120): glutamate/aspartate transport system substrate-binding protein [K10001]
- gltK_1 (SBC2_04050): glutamate/aspartate transport system permease protein [K10002]
- gltK_3 (SBC2_51980): glutamate/aspartate transport system permease protein [K10002]
- gltJ_1 (SBC2_04040): glutamate/aspartate transport system permease protein [K10003]
- gltJ_2 (SBC2_51990): glutamate/aspartate transport system permease protein [K10003]
- glnQ_1 (SBC2_04060): Glutamine transport ATP-binding protein GlnQ [K10004; EC 7.4.2.1]
- glnQ_6 (SBC2_51970): Glutamine transport ATP-binding protein GlnQ [K10004; EC 7.4.2.1]
- glnQ_13 (SBC2_79930): Glutamine transport ATP-binding protein GlnQ [K10004; EC 7.4.2.1]
- yecS_2 (SBC2_21340): L-cystine transport system permease protein [K10009]
- yecS_6 (SBC2_44310): L-cystine transport system permease protein [K10009]
- artM (SBC2_44300): Arginine transport ATP-binding protein ArtM [K10010; EC 7.4.2.1]
- argT_1 (SBC2_39650): lysine/arginine/ornithine transport system substrate-binding protein [K10013]
- argT_3 (SBC2_58600): lysine/arginine/ornithine transport system substrate-binding protein [K10013]
- argT_4 (SBC2_61210): lysine/arginine/ornithine transport system substrate-binding protein [K10013]
- argT_5 (SBC2_63500): lysine/arginine/ornithine transport system substrate-binding protein [K10013]
- argT_6 (SBC2_65890): lysine/arginine/ornithine transport system substrate-binding protein [K10013]
- argT_7 (SBC2_69050): lysine/arginine/ornithine transport system substrate-binding protein [K10013]
- argT_8 (SBC2_69950): lysine/arginine/ornithine transport system substrate-binding protein [K10013]
- argT_2 (SBC2_39870): histidine transport system substrate-binding protein [K10014]
- hisM_1 (SBC2_11210): histidine transport system permease protein [K10015]
- hisM_2 (SBC2_63460): histidine transport system permease protein [K10015]
- hisQ_1 (SBC2_11220): histidine transport system permease protein [K10016]
- hisQ_2 (SBC2_63450): histidine transport system permease protein [K10016]
- hisP_1 (SBC2_11200): Histidine transport ATP-binding protein HisP [K10017; EC 7.4.2.1]
- hisP_2 (SBC2_23290): Histidine transport ATP-binding protein HisP [K10017; EC 7.4.2.1]
- hisP_3 (SBC2_63470): Histidine transport ATP-binding protein HisP [K10017; EC 7.4.2.1]
- occT (SBC2_07500): octopine/nopaline transport system substrate-binding protein [K10018]
- occM (SBC2_07520): octopine/nopaline transport system permease protein [K10019]
- occQ (SBC2_07510): octopine/nopaline transport system permease protein [K10020]
- occP (SBC2_07530): Octopine permease ATP-binding protein P [K10021; EC 7.4.2.1]
- malK_1 (SBC2_06830): multiple sugar transport system ATP-binding protein [K10111; EC 7.5.2.-]
- malK_2 (SBC2_40340): multiple sugar transport system ATP-binding protein [K10111; EC 7.5.2.-]
- malK_3 (SBC2_50470): multiple sugar transport system ATP-binding protein [K10111; EC 7.5.2.-]
- msmX (SBC2_11110): multiple sugar transport system ATP-binding protein [K10112; EC 7.5.2.-]
- btuD_6 (SBC2_19550): multiple sugar transport system ATP-binding protein [K10112; EC 7.5.2.-]
- SBC2_06790: polyol transport system substrate-binding protein [K10227]
- ycjO (SBC2_06800): polyol transport system permease protein [K10228]
- sugB (SBC2_06810): polyol transport system permease protein [K10229]
- rbsB_1 (SBC2_07330): ribose transport system substrate-binding protein [K10439]
- alsB_1 (SBC2_11040): ribose transport system substrate-binding protein [K10439]
- purR_1 (SBC2_18820): ribose transport system substrate-binding protein [K10439]
- alsB_2 (SBC2_19870): ribose transport system substrate-binding protein [K10439]
- SBC2_38840: ribose transport system substrate-binding protein [K10439]
- alsB_3 (SBC2_44510): ribose transport system substrate-binding protein [K10439]
- alsB_4 (SBC2_49350): ribose transport system substrate-binding protein [K10439]
- SBC2_54230: ribose transport system substrate-binding protein [K10439]
- ytfQ_2 (SBC2_60210): ribose transport system substrate-binding protein [K10439]
- thpA_1 (SBC2_63290): ribose transport system substrate-binding protein [K10439]
- SBC2_68850: ribose transport system substrate-binding protein [K10439]
- thpA_2 (SBC2_72960): ribose transport system substrate-binding protein [K10439]
- rbsB_2 (SBC2_75560): ribose transport system substrate-binding protein [K10439]
- rbsC_1 (SBC2_07350): ribose transport system permease protein [K10440]
- rbsC_2 (SBC2_11030): ribose transport system permease protein [K10440]
- rbsC_3 (SBC2_19880): ribose transport system permease protein [K10440]
- rbsC_5 (SBC2_38830): ribose transport system permease protein [K10440]
- rbsC_9 (SBC2_44500): ribose transport system permease protein [K10440]
- rbsC_11 (SBC2_49330): ribose transport system permease protein [K10440]
- SBC2_54210: ribose transport system permease protein [K10440]
- rbsC_12 (SBC2_63280): ribose transport system permease protein [K10440]
- rbsC_13 (SBC2_68860): ribose transport system permease protein [K10440]
- rbsC_14 (SBC2_72970): ribose transport system permease protein [K10440]
- rbsC_15 (SBC2_75550): ribose transport system permease protein [K10440]
- rbsA_1 (SBC2_07340): Ribose import ATP-binding protein RbsA [K10441; EC 7.5.2.7]
- frcA_1 (SBC2_11020): Fructose import ATP-binding protein FrcA [K10441; EC 7.5.2.7]
- araG_1 (SBC2_18830): Arabinose import ATP-binding protein AraG [K10441; EC 7.5.2.7]
- mglA_2 (SBC2_19890): Galactose/methyl galactoside import ATP-binding protein MglA [K10441; EC 7.5.2.7]
- rbsA_2 (SBC2_44490): Ribose import ATP-binding protein RbsA [K10441; EC 7.5.2.7]
- mglA_3 (SBC2_49340): Galactose/methyl galactoside import ATP-binding protein MglA [K10441; EC 7.5.2.7]
- rbsA_3 (SBC2_54220): Ribose import ATP-binding protein RbsA [K10441; EC 7.5.2.7]
- rbsA_5 (SBC2_63270): Ribose import ATP-binding protein RbsA [K10441; EC 7.5.2.7]
- rbsA_6 (SBC2_68870): Ribose import ATP-binding protein RbsA [K10441; EC 7.5.2.7]
- rbsA_7 (SBC2_72980): Ribose import ATP-binding protein RbsA [K10441; EC 7.5.2.7]
- rbsA_8 (SBC2_75570): Ribose import ATP-binding protein RbsA [K10441; EC 7.5.2.7]
- araF_1 (SBC2_30340): L-arabinose transport system substrate-binding protein [K10537]
- araF_2 (SBC2_43730): L-arabinose transport system substrate-binding protein [K10537]
- araH_1 (SBC2_30320): L-arabinose transport system permease protein [K10538]
- araH_3 (SBC2_43750): L-arabinose transport system permease protein [K10538]
- araG_2 (SBC2_30330): Arabinose import ATP-binding protein AraG [K10539; EC 7.5.2.12]
- araG_3 (SBC2_43740): Arabinose import ATP-binding protein AraG [K10539; EC 7.5.2.12]
- SBC2_62530: D-xylose transport system substrate-binding protein [K10543]
- xylF (SBC2_63570): D-xylose transport system substrate-binding protein [K10543]
- xylH_2 (SBC2_62550): D-xylose transport system permease protein [K10544]
- xylH_3 (SBC2_63550): D-xylose transport system permease protein [K10544]
- frcA_5 (SBC2_62540): Fructose import ATP-binding protein FrcA [K10545; EC 7.5.2.10]
- xylG (SBC2_63560): Xylose import ATP-binding protein XylG [K10545; EC 7.5.2.10]
- lsrB_2 (SBC2_60330): rhamnose transport system substrate-binding protein [K10559]
- lsrC (SBC2_60310): rhamnose transport system permease protein [K10560]
- lsrD (SBC2_60320): rhamnose transport system permease protein [K10561]
- rbsA_4 (SBC2_60300): rhamnose transport system ATP-binding protein [K10562; EC 7.5.2.-]
- fruK_1 (SBC2_33530): Fructose import ATP-binding protein FruK [K10820; EC 7.5.2.9]
- fruK_3 (SBC2_43800): Fructose import ATP-binding protein FruK [K10820; EC 7.5.2.9]
- oppF_2 (SBC2_64480): oligopeptide transport system ATP-binding protein [K10823]
- fhuC (SBC2_45400): Iron(3+)-hydroxamate import ATP-binding protein FhuC [K10829; EC 7.2.2.16]
- tauB (SBC2_17150): Taurine import ATP-binding protein TauB [K10831; EC 7.6.2.7]
- btuD_17 (SBC2_43670): ATP-binding cassette, subfamily B, bacterial HlyB/CyaB [K11004]
- apxIB (SBC2_50320): ATP-binding cassette, subfamily B, bacterial HlyB/CyaB [K11004]
- potD (SBC2_19090): spermidine/putrescine transport system substrate-binding protein [K11069]
- SBC2_19070: spermidine/putrescine transport system permease protein [K11070]
- potB_1 (SBC2_19080): spermidine/putrescine transport system permease protein [K11071]
- potA_2 (SBC2_19060): Spermidine/putrescine import ATP-binding protein PotA [K11072; EC 7.6.2.11]
- potF (SBC2_16590): putrescine transport system substrate-binding protein [K11073]
- ydcV_1 (SBC2_16620): putrescine transport system permease protein [K11074]
- potH (SBC2_16610): putrescine transport system permease protein [K11075]
- potA_1 (SBC2_16600): Spermidine/putrescine import ATP-binding protein PotA [K11076; EC 7.6.2.16]
- phnS (SBC2_67610): 2-aminoethylphosphonate transport system substrate-binding protein [K11081]
- phnV (SBC2_67580): 2-aminoethylphosphonate transport system permease protein [K11082]
- phnU_2 (SBC2_67590): 2-aminoethylphosphonate transport system permease protein [K11083]
- phnT_3 (SBC2_67600): 2-aminoethylphosphonate transport system ATP-binding protein [K11084]
- msbA (SBC2_12320): Lipid A export ATP-binding/permease protein MsbA [K11085; EC 7.5.2.6]
- lptG (SBC2_08040): lipopolysaccharide export system permease protein [K11720]
- amiC_1 (SBC2_27560): urea transport system substrate-binding protein [K11959]
- amiC_3 (SBC2_39350): urea transport system substrate-binding protein [K11959]
- amiC_5 (SBC2_76740): urea transport system substrate-binding protein [K11959]
- livH_6 (SBC2_27600): urea transport system permease protein [K11960]
- SBC2_39340: urea transport system permease protein [K11960]
- livH_10 (SBC2_76730): urea transport system permease protein [K11960]
- lptB_5 (SBC2_27580): urea transport system ATP-binding protein [K11962]
- cysA_2 (SBC2_39320): urea transport system ATP-binding protein [K11962]
- livF_13 (SBC2_76710): urea transport system ATP-binding protein [K11962]
- livF_5 (SBC2_27570): urea transport system ATP-binding protein [K11963]
- livF_10 (SBC2_39310): urea transport system ATP-binding protein [K11963]
- livF_12 (SBC2_76700): urea transport system ATP-binding protein [K11963]
- dppA_1 (SBC2_01900): dipeptide transport system substrate-binding protein [K12368]
- dppA_2 (SBC2_34500): dipeptide transport system substrate-binding protein [K12368]
- dppA_6 (SBC2_66380): dipeptide transport system substrate-binding protein [K12368]
- gsiB_4 (SBC2_81850): dipeptide transport system substrate-binding protein [K12368]
- dppB_2 (SBC2_34490): dipeptide transport system permease protein [K12369]
- dppB_4 (SBC2_81940): dipeptide transport system permease protein [K12369]
- dppC (SBC2_34480): dipeptide transport system permease protein [K12370]
- gsiD_4 (SBC2_81930): dipeptide transport system permease protein [K12370]
- dppD (SBC2_34470): dipeptide transport system ATP-binding protein [K12371]
- gsiA_5 (SBC2_81920): dipeptide transport system ATP-binding protein [K12371, K12372]
- btuD_10 (SBC2_34460): dipeptide transport system ATP-binding protein [K12372]
- btuD_1 (SBC2_05280): ATP-binding cassette, subfamily C, bacterial LapB [K12541]
- ltxB (SBC2_33250): ATP-binding cassette, subfamily C, bacterial LapB [K12541]
- gsiB_2 (SBC2_51830): glutathione transport system substrate-binding protein [K13889]
- gsiC_3 (SBC2_51840): glutathione transport system permease protein [K13890]
- gsiD_2 (SBC2_51850): glutathione transport system permease protein [K13891]
- gsiA_2 (SBC2_51820): glutathione transport system ATP-binding protein [K13892]
- yejB_1 (SBC2_13970): microcin C transport system permease protein [K13894]
- yejB_2 (SBC2_66000): microcin C transport system permease protein [K13894]
- yejE_1 (SBC2_13980): microcin C transport system permease protein [K13895]
- yejE_2 (SBC2_65990): microcin C transport system permease protein [K13895]
- yejF_1 (SBC2_13990): microcin C transport system ATP-binding protein [K13896]
- yejF_2 (SBC2_65980): microcin C transport system ATP-binding protein [K13896]
- tauA (SBC2_17160): taurine transport system substrate-binding protein [K15551]
- ssuC_1 (SBC2_17140): taurine transport system permease protein [K15552]
- SBC2_17530: sulfonate transport system substrate-binding protein [K15553]
- ssuA_1 (SBC2_25200): sulfonate transport system substrate-binding protein [K15553]
- ssuA_2 (SBC2_48260): sulfonate transport system substrate-binding protein [K15553]
- ssuA_3 (SBC2_66490): sulfonate transport system substrate-binding protein [K15553]
- SBC2_66910: sulfonate transport system substrate-binding protein [K15553]
- ssuA_4 (SBC2_66980): sulfonate transport system substrate-binding protein [K15553]
- ssuA_5 (SBC2_67120): sulfonate transport system substrate-binding protein [K15553]
- ssuA_6 (SBC2_67130): sulfonate transport system substrate-binding protein [K15553]
- ssuC_2 (SBC2_17510): sulfonate transport system permease protein [K15554]
- ssuC_5 (SBC2_66990): sulfonate transport system permease protein [K15554]
- ssuC_6 (SBC2_67000): sulfonate transport system permease protein [K15554]
- ssuC_7 (SBC2_67100): sulfonate transport system permease protein [K15554]
- nrtD_1 (SBC2_17520): Nitrate import ATP-binding protein NrtD [K15555; EC 7.6.2.14]
- ssuB_1 (SBC2_67010): Aliphatic sulfonates import ATP-binding protein SsuB [K15555; EC 7.6.2.14]
- ssuB_2 (SBC2_67090): Aliphatic sulfonates import ATP-binding protein SsuB [K15555; EC 7.6.2.14]
- SBC2_52540: nitrate/nitrite transport system substrate-binding protein [K15576]
- SBC2_52530: nitrate/nitrite transport system permease protein [K15577]
- cmpD (SBC2_52520): Bicarbonate transport ATP-binding protein CmpD [K15578; EC 7.3.2.4]
- oppA_1 (SBC2_64520): oligopeptide transport system substrate-binding protein [K15580]
- oppA_2 (SBC2_66020): oligopeptide transport system substrate-binding protein [K15580]
- oppB (SBC2_64510): oligopeptide transport system permease protein [K15581]
- oppC (SBC2_64500): oligopeptide transport system permease protein [K15582]
- oppD_4 (SBC2_64490): oligopeptide transport system ATP-binding protein [K15583]
- btuD_19 (SBC2_53470): ATP-binding cassette, subfamily C, bacterial CydCD [K16014]
- SBC2_19580: putative sugar-binding periplasmic protein [K17315]
- melD_1 (SBC2_11130): glucose/mannose transport system permease protein [K17316]
- melD_2 (SBC2_19570): glucose/mannose transport system permease protein [K17316]
- araQ_1 (SBC2_11120): glucose/mannose transport system permease protein [K17317]
- araQ_2 (SBC2_19560): glucose/mannose transport system permease protein [K17317]
- sbp_2 (SBC2_16180): sulfate/thiosulfate transport system substrate-binding protein [K23163]
- fhuD (SBC2_45370): ferric hydroxamate transport system substrate-binding protein [K23227]
- fhuB (SBC2_45380): ferric hydroxamate transport system permease protein [K23228]
- purR_2 (SBC2_33520): galactofuranose transport system substrate-binding protein [K23508]
- ytfQ_1 (SBC2_43810): galactofuranose transport system substrate-binding protein [K23508]
- purR_3 (SBC2_77520): galactofuranose transport system substrate-binding protein [K23508]
- rbsC_4 (SBC2_33540): galactofuranose transport system permease protein [K23509]
- araH_2 (SBC2_33550): galactofuranose transport system permease protein [K23509]
- yjfF (SBC2_43780): galactofuranose transport system permease protein [K23509]
- ytfT (SBC2_43790): galactofuranose transport system permease protein [K23509]
- SBC2_15300: general nucleoside transport system permease protein [K23535]
- SBC2_15310: general nucleoside transport system permease protein [K23536]
- mglA_1 (SBC2_15290): general nucleoside transport system ATP-binding protein [K23537]
- atm1_1 (SBC2_03940): ATP-binding cassette, subfamily B, heavy metal transporter [K24821]
